One subsystem of Gut microbiome atlas model msp_0954, a genome-scale metabolic model of unclassified Sutterellaceae (metagenomic species pangenome msp_0954): 7 reactions.
The model file names no subsystems; reactions are grouped by the subsystem or pathway that their identifiers have in BiGG, VMH, KEGG or MetaCyc, so a group may be only a fragment of its pathway.

1. Glycerol:NAD+ oxidoreductase, EC 1.1.1.1, 1.1.1.2, 1.1.1.21, 1.1.1.72
   NADH + H+ + D-Glyceraldehyde -> NAD + Glycerol  (cytosol)

2. ATP:glycerol 3-phosphotransferase, EC 2.7.1.30
   ATP + Glycerol -> ADP + Glycerol-3-phosphate  (cytosol)

3. Glycerol:NADP+ oxidoreductase, EC 1.1.1.1, 1.1.1.2, 1.1.1.21, 1.1.1.72
   NADPH + H+ + D-Glyceraldehyde -> NADP + Glycerol  (cytosol)

4. D-Glyceraldehyde:NAD+ oxidoreductase, EC 1.2.1.3
   H2O + NAD + D-Glyceraldehyde -> NADH + 2 H+ + Glycerate  (cytosol)

5. ATP:1,2-diacylglycerol 3-phosphotransferase, EC 2.7.1.107
   ATP + 1,2-Diacyl-sn-glycerol -> ADP + 1,2-diacyl-sn-glycerol 3-phosphate  (cytosol)

6. 1-acylglycerol-3-phosphate O-acyltransferase, EC 2.3.1.51
   1-Acyl-sn-glycerol 3-phosphate + Acyl-CoA -> CoA + 1,2-diacyl-sn-glycerol 3-phosphate  (cytosol)

7. 1,2-Diacyl-sn-glycerol acylhydrolase, EC 3.1.1.3, 3.1.1.79
   H2O + 1,2-Diacyl-sn-glycerol -> Carboxylic acid + H+ + Glyceride  (cytosol)

Subsystem: Glycerolipid metabolism